Protein modification > glycosylation > O-linked glycosylation > serine/threonine O-linked glycosylation > O-fucosyltransferase (OFT1)
Davidia involucrata, MapMan bin assignment (PLAZA 5.0)

Identifier: 18.1.2.2.3
Parent bin: Protein modification > glycosylation > O-linked glycosylation > serine/threonine O-linked glycosylation

Genes assigned to this bin (1):
- Dinv11863
